# Solute transport > carrier-mediated transport > MFS superfamily > SP family > polyol/monosaccharide transporter (PLT)

Organism: Panicum hallii
Source: MapMan bin assignment (PLAZA 5.0)

Genes assigned to this bin (19):
Pahal.2G426700 Pahal.2G426800 Pahal.2G427000 Pahal.2G427100 Pahal.3G426800 Pahal.3G445300 Pahal.3G445500 Pahal.3G445600 Pahal.7G229900 Pahal.7G339400 Pahal.7G339500 Pahal.8G241100 Pahal.8G241200 Pahal.8G241400 Pahal.9G305700 Pahal.9G306000 Pahal.9G413600 Pahal.9G567200 Pahal.9G567300

Identifier: 24.2.2.1.7
Parent bin: Solute transport > carrier-mediated transport > MFS superfamily > SP family
